A KEGG organism pathway
Organism: Linepithema humile (Argentine ant) (Eukaryotes > Animals > Insects > Hymenoptera)
The steps and any description are KEGG's general ones. This genome's genes are matched to them by orthology.

[Reaction sequence 1 (genes listed for only part of it)]
(1) 5-Phospho-alpha-D-ribose 1-diphosphate + L-Glutamine => 5-Phosphoribosylamine. 5-Phosphoribosylamine + Diphosphate + L-Glutamate <=> L-Glutamine + 5-Phospho-alpha-D-ribose 1-diphosphate + H2O (R01072, EC 2.4.2.14). Catalysed by amidophosphoribosyltransferase: 105673921.
(2) 5-Phosphoribosylamine => 5'-Phosphoribosylglycinamide. ATP + 5-Phosphoribosylamine + Glycine <=> ADP + Orthophosphate + 5'-Phosphoribosylglycinamide (R04144, EC 6.3.4.13). Catalysed by phosphoribosylamine--glycine ligase / phosphoribosylglycinamide formyltransferase / phosphoribosylformylglycinamidine cyclo-ligase: Gart (105668386).
(3) 5'-Phosphoribosylglycinamide => 5'-Phosphoribosyl-N-formylglycinamide. 10-Formyltetrahydrofolate + 5'-Phosphoribosylglycinamide <=> Tetrahydrofolate + 5'-Phosphoribosyl-N-formylglycinamide (R04325, EC 2.1.2.2). Catalysed by phosphoribosylamine--glycine ligase / phosphoribosylglycinamide formyltransferase / phosphoribosylformylglycinamidine cyclo-ligase: Gart.
(4) 5'-Phosphoribosyl-N-formylglycinamide => 2-(Formamido)-N1-(5'-phosphoribosyl)acetamidine. ATP + 5'-Phosphoribosyl-N-formylglycinamide + L-Glutamine + H2O <=> ADP + Orthophosphate + 2-(Formamido)-N1-(5'-phosphoribosyl)acetamidine + L-Glutamate (R04463, EC 6.3.5.3). Catalysed by phosphoribosylformylglycinamidine synthase: 105671043.
(5) 2-(Formamido)-N1-(5'-phosphoribosyl)acetamidine => Aminoimidazole ribotide. ATP + 2-(Formamido)-N1-(5'-phosphoribosyl)acetamidine <=> ADP + Orthophosphate + Aminoimidazole ribotide (R04208, EC 6.3.3.1). Catalysed by phosphoribosylamine--glycine ligase / phosphoribosylglycinamide formyltransferase / phosphoribosylformylglycinamidine cyclo-ligase: Gart.
(6) Aminoimidazole ribotide => 5-Carboxyamino-1-(5-phospho-D-ribosyl)imidazole. Reaction R07404. No gene is listed for this step.
(7) 5-Carboxyamino-1-(5-phospho-D-ribosyl)imidazole <=> 1-(5-Phospho-D-ribosyl)-5-amino-4-imidazolecarboxylate. Reaction R07405. No gene is listed for this step.
- Alternative to steps 6-7: Aminoimidazole ribotide <=> 1-(5-Phospho-D-ribosyl)-5-amino-4-imidazolecarboxylate. 1-(5-Phospho-D-ribosyl)-5-amino-4-imidazolecarboxylate <=> Aminoimidazole ribotide + CO2 (R04209, EC 4.1.1.21). Catalysed by phosphoribosylaminoimidazole carboxylase / phosphoribosylaminoimidazole-succinocarboxamide synthase: Paics (105673924).
(8) 1-(5-Phospho-D-ribosyl)-5-amino-4-imidazolecarboxylate <=> 1-(5'-Phosphoribosyl)-5-amino-4-(N-succinocarboxamide)-imidazole. ATP + 1-(5-Phospho-D-ribosyl)-5-amino-4-imidazolecarboxylate + L-Aspartate <=> ADP + Orthophosphate + 1-(5'-Phosphoribosyl)-5-amino-4-(N-succinocarboxamide)-imidazole (R04591, EC 6.3.2.6). Catalysed by phosphoribosylaminoimidazole carboxylase / phosphoribosylaminoimidazole-succinocarboxamide synthase: Paics.
(9) 1-(5'-Phosphoribosyl)-5-amino-4-(N-succinocarboxamide)-imidazole <=> 1-(5'-Phosphoribosyl)-5-amino-4-imidazolecarboxamide. 1-(5'-Phosphoribosyl)-5-amino-4-(N-succinocarboxamide)-imidazole <=> Fumarate + 1-(5'-Phosphoribosyl)-5-amino-4-imidazolecarboxamide (R04559, EC 4.3.2.2). Catalysed by adenylosuccinate lyase: Adsl (105673778).
(10) 1-(5'-Phosphoribosyl)-5-amino-4-imidazolecarboxamide => 1-(5'-Phosphoribosyl)-5-formamido-4-imidazolecarboxamide. 10-Formyltetrahydrofolate + 1-(5'-Phosphoribosyl)-5-amino-4-imidazolecarboxamide <=> Tetrahydrofolate + 1-(5'-Phosphoribosyl)-5-formamido-4-imidazolecarboxamide (R04560, EC 2.1.2.3). Catalysed by phosphoribosylaminoimidazolecarboxamide formyltransferase / IMP cyclohydrolase: 105678856.
(11) 1-(5'-Phosphoribosyl)-5-formamido-4-imidazolecarboxamide <=> IMP. IMP + H2O <=> 1-(5'-Phosphoribosyl)-5-formamido-4-imidazolecarboxamide (R01127, EC 3.5.4.10). Catalysed by phosphoribosylaminoimidazolecarboxamide formyltransferase / IMP cyclohydrolase: 105678856.

[Reaction sequence 2]
(1) AMP => IMP. AMP + H2O <=> IMP + Ammonia (R00181, EC 3.5.4.6). Catalysed by AMP deaminase: AMPdeam (105677384).
(2) IMP => Inosine. IMP + H2O <=> Inosine + Orthophosphate (R01126, EC 3.1.3.5). Catalysed by 5'-nucleotidase: Nt5b (105674747); 5'-nucleotidase: 105669836.
(3) From the substrate of step 1: AMP => Adenosine. AMP + H2O <=> Adenosine + Orthophosphate (R00183, EC 3.1.3.5). Catalysed by 5'-nucleotidase: Nt5b; 5'-nucleotidase: 105669836.
(4) Adenosine => Inosine. Adenosine + H2O <=> Inosine + Ammonia (R01560, EC 3.5.4.4). Catalysed by adenosine deaminase CECR1: 105676482.
(5) Inosine <=> Hypoxanthine. Inosine + Orthophosphate <=> Hypoxanthine + alpha-D-Ribose 1-phosphate (R01863, EC 2.4.2.1). Catalysed by purine-nucleoside phosphorylase: 105674885.
(6) Hypoxanthine => Xanthine. Hypoxanthine + NAD+ + H2O <=> Xanthine + NADH + H+ (R01768, EC 1.17.1.4). Catalysed by xanthine dehydrogenase/oxidase: ry (105669451), 105671669. Alternatively: Hypoxanthine + Oxygen + H2O <=> Xanthine + Hydrogen peroxide (R01769, EC 1.17.3.2). Catalysed by xanthine dehydrogenase/oxidase: ry, 105671669.
(7) Xanthine => Urate. Xanthine + NAD+ + H2O <=> Urate + NADH + H+ (R02103, EC 1.17.1.4). Catalysed by xanthine dehydrogenase/oxidase: ry, 105671669. Alternatively: Xanthine + H2O + Oxygen <=> Urate + Hydrogen peroxide (R02107, EC 1.17.3.2). Catalysed by xanthine dehydrogenase/oxidase: ry, 105671669.

[Reaction sequence 3]
(1) IMP => N6-(1,2-Dicarboxyethyl)-AMP. GTP + IMP + L-Aspartate <=> GDP + Orthophosphate + N6-(1,2-Dicarboxyethyl)-AMP (R01135, EC 6.3.4.4). Catalysed by adenylosuccinate synthase: Adss (105676507).
(2) N6-(1,2-Dicarboxyethyl)-AMP => AMP. N6-(1,2-Dicarboxyethyl)-AMP <=> Fumarate + AMP (R01083, EC 4.3.2.2). Catalysed by adenylosuccinate lyase: Adsl.
(3) AMP <=> ADP. ATP + AMP <=> 2 ADP (R00127, EC 2.7.4.3). Catalysed by adenylate kinase: Ak2 (105667343), Ak1 (105669865), 105675665; adenylate kinase: Ak6 (105679128). Alternatively: Nucleoside triphosphate + AMP <=> NDP + ADP (R00333, EC 2.7.4.10). Catalysed by nucleoside-triphosphate--adenylate kinase: Ak3 (105676787).
(4) ADP <=> ATP. ATP + NDP <=> ADP + Nucleoside triphosphate (R00331, EC 2.7.4.6). Catalysed by nucleoside-diphosphate kinase: 105668507, nmdyn-D7 (105671421), awd (105680102).

[Reaction sequence 4]
(1) IMP => Xanthosine 5'-phosphate. IMP + NAD+ + H2O <=> Xanthosine 5'-phosphate + NADH + H+ (R01130, EC 1.1.1.205). Catalysed by IMP dehydrogenase: ras (105674192).
(2) Xanthosine 5'-phosphate => GMP. ATP + Xanthosine 5'-phosphate + Ammonia <=> AMP + Diphosphate + GMP (R01230, EC 6.3.5.2). Catalysed by GMP synthase (glutamine-hydrolysing): bur (105678168). Alternatively: ATP + Xanthosine 5'-phosphate + L-Glutamine + H2O <=> AMP + Diphosphate + GMP + L-Glutamate (R01231, EC 6.3.5.2). Catalysed by GMP synthase (glutamine-hydrolysing): bur.
(3) GMP <=> GDP. ATP + GMP <=> ADP + GDP (R00332, EC 2.7.4.8). Catalysed by guanylate kinase: 105674201.
(4) GDP <=> GTP. ATP + GDP <=> ADP + GTP (R00330, EC 2.7.4.6). Catalysed by nucleoside-diphosphate kinase: 105668507, nmdyn-D7, awd.

[Reaction sequence 5]
(1) GMP => Guanosine. GMP + H2O <=> Guanosine + Orthophosphate (R01227, EC 3.1.3.5). Catalysed by 5'-nucleotidase: Nt5b; 5'-nucleotidase: 105669836.
(2) Guanosine <=> Guanine. Guanosine + Orthophosphate <=> Guanine + alpha-D-Ribose 1-phosphate (R02147, EC 2.4.2.1). Catalysed by purine-nucleoside phosphorylase: 105674885.
(3) Guanine => Xanthine. Guanine + H2O <=> Xanthine + Ammonia (R01676, EC 3.5.4.3). Catalysed by guanine deaminase: DhpD (105677823).
(4) Xanthine => Urate. Reaction R02103 (ry, 105671669), as in step 7 of reaction sequence 2. Alternatively: Reaction R02107 (ry, 105671669), as in step 7 of reaction sequence 2.

[Reaction sequence 6]
(1) ADP => dADP. dADP + Thioredoxin disulfide + H2O <=> Thioredoxin + ADP (R02017, EC 1.17.4.1). Catalysed by ribonucleoside-diphosphate reductase subunit M1: 105670072, 105670998, RnrL (105679058); ribonucleoside-diphosphate reductase subunit M2: RnrS (105667883).
(2) dADP <=> dATP. ATP + dADP <=> ADP + dATP (R01137, EC 2.7.4.6). Catalysed by nucleoside-diphosphate kinase: 105668507, nmdyn-D7, awd.
(3) New starting compound: GDP => dGDP. dGDP + Thioredoxin disulfide + H2O <=> GDP + Thioredoxin (R02019, EC 1.17.4.1). Catalysed by ribonucleoside-diphosphate reductase subunit M1: 105670072, 105670998, RnrL; ribonucleoside-diphosphate reductase subunit M2: RnrS.
(4) dGDP <=> dGTP. ATP + dGDP <=> ADP + dGTP (R01857, EC 2.7.4.6). Catalysed by nucleoside-diphosphate kinase: 105668507, nmdyn-D7, awd.
(5) New starting compound: CDP => dCDP. dCDP + Thioredoxin disulfide + H2O <=> Thioredoxin + CDP (R02024, EC 1.17.4.1). Catalysed by ribonucleoside-diphosphate reductase subunit M1: 105670072, 105670998, RnrL; ribonucleoside-diphosphate reductase subunit M2: RnrS.
(6) dCDP => dCTP. ATP + dCDP <=> ADP + dCTP (R02326, EC 2.7.4.6). Catalysed by nucleoside-diphosphate kinase: 105668507, nmdyn-D7, awd.
(7) New starting compound: UDP => dUDP. dUDP + Thioredoxin disulfide + H2O <=> Thioredoxin + UDP (R02018, EC 1.17.4.1). Catalysed by ribonucleoside-diphosphate reductase subunit M1: 105670072, 105670998, RnrL; ribonucleoside-diphosphate reductase subunit M2: RnrS.
(8) dUDP => dUTP. ATP + dUDP <=> ADP + dUTP (R02331, EC 2.7.4.6). Catalysed by nucleoside-diphosphate kinase: 105668507, nmdyn-D7, awd.

[Further reactions]
- (S)-Allantoin <=> Allantoate. (S)-Allantoin + H2O <=> Allantoate (R02425, EC 3.5.2.5). Catalysed by allantoinase: 105674857.
- D-Ribose 5-phosphate => 5-Phospho-alpha-D-ribose 1-diphosphate. ATP + D-Ribose 5-phosphate <=> AMP + 5-Phospho-alpha-D-ribose 1-diphosphate (R01049, EC 2.7.6.1). Catalysed by ribose-phosphate pyrophosphokinase: Prps (105672956).
- 1-(5'-Phosphoribosyl)-5-amino-4-imidazolecarboxamide <=> 5-Amino-4-imidazolecarboxyamide. 1-(5'-Phosphoribosyl)-5-amino-4-imidazolecarboxamide + Diphosphate <=> 5-Amino-4-imidazolecarboxyamide + 5-Phospho-alpha-D-ribose 1-diphosphate (R04378, EC 2.4.2.7). Catalysed by adenine phosphoribosyltransferase: Aprt (105678908).
- Adenine <=> Deoxyadenosine. Deoxyadenosine + Orthophosphate <=> Adenine + 2-Deoxy-D-ribose 1-phosphate (R02557, EC 2.4.2.1). Catalysed by purine-nucleoside phosphorylase: 105674885.
- Deoxyadenosine => dAMP. ATP + Deoxyadenosine <=> ADP + dAMP (R02089, EC 2.7.1.145). Catalysed by deoxynucleoside kinase: dnk (105672005), 105672239.
- dAMP <=> dADP. ATP + dAMP <=> ADP + dADP (R01547, EC 2.7.4.3). Catalysed by adenylate kinase: Ak2, Ak1, 105675665; adenylate kinase: Ak6.
- dAMP <=> Deoxyadenosine. dAMP + H2O <=> Deoxyadenosine + Orthophosphate (R02088, EC 3.1.3.5, 3.1.3.89). Catalysed by 5'-nucleotidase: Nt5b; 5'-deoxynucleotidase: 105676628; 5'-nucleotidase: 105669836.
- Deoxyadenosine => Deoxyinosine. Deoxyadenosine + H2O <=> Deoxyinosine + Ammonia (R02556, EC 3.5.4.4). Catalysed by adenosine deaminase CECR1: 105676482.
- Deoxyinosine <=> Hypoxanthine. Deoxyinosine + Orthophosphate <=> Hypoxanthine + 2-Deoxy-D-ribose 1-phosphate (R02748, EC 2.4.2.1). Catalysed by purine-nucleoside phosphorylase: 105674885.
- Adenine => 8-Hydroxyadenine. Adenine + NAD+ + H2O <=> 8-Hydroxyadenine + NADH + H+ (R12987, EC 1.17.1.4). Catalysed by xanthine dehydrogenase/oxidase: ry, 105671669.
- 8-Hydroxyadenine => 2,8-Dihydroxyadenine. 8-Hydroxyadenine + NAD+ + H2O <=> 2,8-Dihydroxyadenine + NADH + H+ (R12988, EC 1.17.1.4). Catalysed by xanthine dehydrogenase/oxidase: ry, 105671669.
- 8-Hydroxyadenine => 2,8-Dihydroxyadenine. 8-Hydroxyadenine + H2O + Oxygen <=> 2,8-Dihydroxyadenine + Hydrogen peroxide (R12990, EC 1.17.3.2). Catalysed by xanthine dehydrogenase/oxidase: ry, 105671669.
- Adenine => 8-Hydroxyadenine. Adenine + H2O + Oxygen <=> 8-Hydroxyadenine + Hydrogen peroxide (R12989, EC 1.17.3.2). Catalysed by xanthine dehydrogenase/oxidase: ry, 105671669.
- AMP <=> Adenine. AMP + Diphosphate <=> Adenine + 5-Phospho-alpha-D-ribose 1-diphosphate (R00190, EC 2.4.2.7). Catalysed by adenine phosphoribosyltransferase: Aprt.
- Adenosine <=> AMP. ATP + Adenosine <=> ADP + AMP (R00185, EC 2.7.1.20). Catalysed by adenosine kinase: 105670602, Adk2 (105676971).
- Adenosine <=> Adenine. Adenosine + Orthophosphate <=> Adenine + alpha-D-Ribose 1-phosphate (R01561, EC 2.4.2.1). Catalysed by purine-nucleoside phosphorylase: 105674885.
- Xanthosine 5'-phosphate => Xanthosine. Xanthosine 5'-phosphate + H2O <=> Xanthosine + Orthophosphate (R02719, EC 3.1.3.5). Catalysed by 5'-nucleotidase: Nt5b; 5'-nucleotidase: 105669836.
- Xanthosine <=> Xanthine. Xanthosine + Orthophosphate <=> Xanthine + alpha-D-Ribose 1-phosphate (R02297, EC 2.4.2.1). Catalysed by purine-nucleoside phosphorylase: 105674885.
- P1,P4-Bis(5'-adenosyl)tetraphosphate => ATP. P1,P4-Bis(5'-adenosyl)tetraphosphate + H2O <=> ATP + AMP (R00184, EC 3.6.1.17). Catalysed by bis(5'-nucleosidyl)-tetraphosphatase: Apf (105675125).
- ATP => ADP. ATP + H2O <=> ADP + Orthophosphate (R00086, EC 3.6.1.15). Catalysed by nucleoside-triphosphatase: 105677404.
- ATP => 3',5'-Cyclic AMP. ATP <=> 3',5'-Cyclic AMP + Diphosphate (R00089, EC 4.6.1.1). Catalysed by adenylate cyclase: ACXD (105675572); adenylate cyclase 2: Adcy2 (105670932); adenylate cyclase 3: Ac3 (105678451); adenylate cyclase 5: 105679715; adenylate cyclase 8: Adcy8 (105672367); adenylate cyclase 9: Ac13E (105677518).
- 3',5'-Cyclic AMP => AMP. 3',5'-Cyclic AMP + H2O <=> AMP (R00191, EC 3.1.4.17, 3.1.4.53). Catalysed by cAMP-specific phosphodiesterase 4: 105667400, dnc (105678731); dual 3',5'-cyclic-AMP and -GMP phosphodiesterase 11: 105667583; calcium/calmodulin-dependent 3',5'-cyclic nucleotide phosphodiesterase: 105673530; cGMP-dependent 3',5'-cyclic phosphodiesterase: 105675950; high affinity cAMP-specific and IBMX-insensitive 3',5'-cyclic phosphodiesterase 8: Pde8 (105676668).
- GMP => IMP. IMP + Ammonia + NADP+ <=> GMP + NADPH + H+ (R01134, EC 1.7.1.7). Catalysed by GMP reductase: 105670074.
- GDP => GMP. GDP + H2O <=> GMP + Orthophosphate (R00328, EC 3.6.1.6). Catalysed by ectonucleoside triphosphate diphosphohydrolase 5/6: NTPase (105671908); soluble calcium-activated nucleotidase 1: 105678914.
- dGTP => dGMP. dGTP + H2O <=> dGMP + Diphosphate (R01855, EC 3.6.1.-). Catalysed by XTP/dITP diphosphohydrolase: 105670979.
- dGMP <=> Deoxyguanosine. dGMP + H2O <=> Deoxyguanosine + Orthophosphate (R01968, EC 3.1.3.5, 3.1.3.89). Catalysed by 5'-nucleotidase: Nt5b; 5'-deoxynucleotidase: 105676628; 5'-nucleotidase: 105669836.
- Deoxyguanosine <=> dGMP. ATP + Deoxyguanosine <=> ADP + dGMP (R01967, EC 2.7.1.145). Catalysed by deoxynucleoside kinase: dnk, 105672239.
- dGMP <=> dGDP. ATP + dGMP <=> ADP + dGDP (R02090, EC 2.7.4.8). Catalysed by guanylate kinase: 105674201.
- N6-Succino-2-amino-2'-deoxyadenylate => dZMP. N6-Succino-2-amino-2'-deoxyadenylate <=> dZMP + Fumarate (R12851, EC 4.3.2.2). Catalysed by adenylosuccinate lyase: Adsl.
- dZMP => dZDP. dZMP + ATP <=> dZDP + ADP (R12852, EC 2.7.4.8). Catalysed by guanylate kinase: 105674201.
- dZDP => dZTP. dZDP + ATP <=> dZTP + ADP (R12853, EC 2.7.4.6). Catalysed by nucleoside-diphosphate kinase: 105668507, nmdyn-D7, awd.
- Deoxyguanosine <=> Guanine. Deoxyguanosine + Orthophosphate <=> Guanine + 2-Deoxy-D-ribose 1-phosphate (R01969, EC 2.4.2.1). Catalysed by purine-nucleoside phosphorylase: 105674885.
- Guanosine 3'-diphosphate 5'-triphosphate <=> Guanosine 3',5'-bis(diphosphate). Guanosine 3'-diphosphate 5'-triphosphate + H2O <=> Guanosine 3',5'-bis(diphosphate) + Orthophosphate (R03409, EC 3.6.1.11). Catalysed by exopolyphosphatase: pn (105668825).
- Guanosine 3',5'-bis(diphosphate) <=> GDP. Guanosine 3',5'-bis(diphosphate) + H2O <=> GDP + Diphosphate (R00336, EC 3.1.7.2). Catalysed by guanosine-3',5'-bis(diphosphate) 3'-pyrophosphohydrolase: Mesh1 (105673984).
- GTP => 3',5'-Cyclic GMP. GTP <=> 3',5'-Cyclic GMP + Diphosphate (R00434, EC 4.6.1.1, 4.6.1.2). Catalysed by adenylate cyclase: ACXD; guanylate cyclase, other: 105668023, Gyc88E (105670628), 105678845; adenylate cyclase 2: Adcy2; adenylate cyclase 3: Ac3; adenylate cyclase 5: 105679715; adenylate cyclase 8: Adcy8; adenylate cyclase 9: Ac13E; guanylate cyclase soluble subunit alpha: Gycalpha99B (105668450); guanylate cyclase soluble subunit beta: Gycbeta100B (105668451); guanylate cyclase 2F: 105676550; atrial natriuretic peptide receptor 1: 105671037, 105671086.
- 3',5'-Cyclic GMP => GMP. 3',5'-Cyclic GMP + H2O <=> GMP (R01234, EC 3.1.4.17, 3.1.4.35). Catalysed by dual 3',5'-cyclic-AMP and -GMP phosphodiesterase 11: 105667583; calcium/calmodulin-dependent 3',5'-cyclic nucleotide phosphodiesterase: 105673530; retinal rod rhodopsin-sensitive cGMP 3',5'-cyclic phosphodiesterase subunit delta: PrBP (105678663); high affinity cGMP-specific 3',5'-cyclic phosphodiesterase 9: Pde9 (105673459); cGMP-specific 3',5'-cyclic phosphodiesterase, invertebrate: Pde6 (105672490); cGMP-dependent 3',5'-cyclic phosphodiesterase: 105675950.
- GTP => P1,P4-Bis(5'-guanosyl) tetraphosphate. P1,P4-Bis(5'-guanosyl) tetraphosphate + H2O <=> GTP + GMP (R01232, EC 3.6.1.17). Catalysed by bis(5'-nucleosidyl)-tetraphosphatase: Apf.
- IDP <=> ITP. ATP + IDP <=> ADP + ITP (R00722, EC 2.7.4.6). Catalysed by nucleoside-diphosphate kinase: 105668507, nmdyn-D7, awd.
- ITP => IMP. ITP + H2O <=> IMP + Diphosphate (R00720, EC 3.6.1.66). Catalysed by XTP/dITP diphosphohydrolase: 105670979.
- IDP => IMP. IDP + H2O <=> IMP + Orthophosphate (R00961, EC 3.6.1.6). Catalysed by ectonucleoside triphosphate diphosphohydrolase 5/6: NTPase; soluble calcium-activated nucleotidase 1: 105678914.
- ADP-ribose => D-Ribose 5-phosphate. ADP-ribose + H2O <=> AMP + D-Ribose 5-phosphate (R01054, EC 3.6.1.13). Catalysed by ADP-ribose diphosphatase: 105674823.
- alpha-D-Ribose 1-phosphate <=> D-Ribose 5-phosphate (R01057, EC 5.4.2.2, 5.4.2.7). Catalysed by phosphoglucomutase: Pgm1 (105673351); phosphoglucomutase / phosphopentomutase: Pgm2a (105673545).
- P1,P4-Bis(5'-xanthosyl) tetraphosphate => XTP. P1,P4-Bis(5'-xanthosyl) tetraphosphate + H2O <=> XTP + Xanthosine 5'-phosphate (R02805, EC 3.6.1.17). Catalysed by bis(5'-nucleosidyl)-tetraphosphatase: Apf.
- XTP => Xanthosine 5'-phosphate. XTP + H2O <=> Xanthosine 5'-phosphate + Diphosphate (R02720, EC 3.6.1.66). Catalysed by XTP/dITP diphosphohydrolase: 105670979.
- dIDP <=> dITP. ATP + dIDP <=> ADP + dITP (R03530, EC 2.7.4.6). Catalysed by nucleoside-diphosphate kinase: 105668507, nmdyn-D7, awd.
- dITP => 2'-Deoxyinosine 5'-phosphate. dITP + H2O <=> 2'-Deoxyinosine 5'-phosphate + Diphosphate (R03531, EC 3.6.1.66). Catalysed by XTP/dITP diphosphohydrolase: 105670979.
- Sulfate => Adenylyl sulfate. ATP + Sulfate <=> Diphosphate + Adenylyl sulfate (R00529, EC 2.7.7.4). Catalysed by 3'-phosphoadenosine 5'-phosphosulfate synthase: Papss (105667572).
- Adenylyl sulfate => 3'-Phosphoadenylyl sulfate. ATP + Adenylyl sulfate <=> ADP + 3'-Phosphoadenylyl sulfate (R00509, EC 2.7.1.25). Catalysed by 3'-phosphoadenosine 5'-phosphosulfate synthase: Papss.

Name of this pathway: Purine metabolism - Linepithema humile (Argentine ant)
KEGG pathway lhu00230
Class: Metabolism > Nucleotide metabolism

[Modules complete in this genome]
- De novo purine biosynthesis, PRPP + glutamine => IMP (M00048)
- Adenine ribonucleotide biosynthesis, IMP => ADP,ATP (M00049)
- Guanine ribonucleotide biosynthesis, IMP => GDP,GTP (M00050)
- Deoxyribonucleotide biosynthesis, ADP/GDP/CDP/UDP => dATP/dGTP/dCTP/dUTP (M00053)
- PRPP biosynthesis, ribose-5P => PRPP (M00005)
- Guanine ribonucleotide degradation, GMP => Urate (M00959)
- Adenine ribonucleotide degradation, AMP => Urate (M00958)
